GnRH signaling pathway - Silurus meridionalis (southern catfish)
KEGG pathway smeo04912
Organism: Silurus meridionalis (southern catfish) (Eukaryotes > Animals > Fishes > Siluriformes)
Projected from a reference pathway through KEGG orthologs, so not all of it need apply to this organism.
Class: Organismal Systems > Endocrine system

Gonadotropin-releasing hormone (GnRH) secretion from the hypothalamus acts upon its receptor in the anterior pituitary to regulate the production and release of the gonadotropins, LH and FSH. The GnRHR is coupled to Gq/11 proteins to activate phospholipase C which transmits its signal to diacylglycerol (DAG) and inositol 1,4,5-trisphosphate (IP3). DAG activates the intracellular protein kinase C (PKC) pathway and IP3 stimulates release of intracellular calcium. In addition to the classical Gq/11, coupling of Gs is occasionally observed in a cell-specific fashion. Signaling downstream of protein kinase C (PKC) leads to transactivation of the epidermal growth factor (EGF) receptor and activation of mitogen-activated protein kinases (MAPKs), including extracellular-signal-regulated kinase (ERK), Jun N-terminal kinase (JNK) and p38 MAPK. Active MAPKs translocate to the nucleus, resulting in activation of transcription factors and rapid induction of early genes.

Interactions and regulation (reference wiring, genes placed by orthology)
- Key: -> activation, -| inhibition, => induced expression, =| repressed expression, --- binding, -+- dissociation, ..> indirect effect, -/- lost interaction, ... state change.
- gnrh2/124400249 [GNRH] -> gnrhr1/124383876 [GNRHR]
- gnrhr1/124383876 [GNRHR] -> gnas/124399393 [GNAS]; gnaq/gna11b/124390834 [GNA11]
- gnas/124399393 [GNAS] -> adcy1a group (adcy1a, adcy1b, adcy2b, adcy2a, adcy3a, adcy5, adcy7, adcy8, adcy9a, 124381696 [ADCY4], si:dkey-206f10.1)
- adcy1a group is linked to prkacaa group (prkacaa, prkacab, prkacba, prkacbb) via 3',5'-Cyclic AMP
- prkacaa group -> atf4a (phosphorylation)
- gnaq/gna11b/124390834 [GNA11] -> plcb4a group (plcb4a, plcb2, plcb1l, plcb3, 124389665 [PLCB], 124376730 [PLCB])
- plcb4a group is linked to itpr1b group (itpr1b, itpr2, itpr3, 124382911 [ITPR1]) via D-myo-Inositol 1,4,5-trisphosphate
- plcb4a group is linked to prkcab group (prkcab, prkcaa, prkcbb, prkcdb, prkcda, 124378066 [PRKCB]) via Diacylglycerol
- itpr1b group is linked to calm3b group (calm3b, calm2a, calm1a, calm3a, calm1b, calml4a, calm2b, 124391067 [CALM]) via Calcium cation
- calm3b group -> camk2a group (camk2a, camk2g2, camk2d1, camk2b1, camk2g1, camk2b2, camk2d2)
- prkcab group ..> map3k1 group (map3k1, map3k2, map3k3, map3k22, map3k4); mapk7; pla2g4aa group (pla2g4aa, pla2g4ab, 124389590 [PLA2G4], 124390484 [PLA2G4]); pld1a group (pld1a, pld1b, pld2, si:ch211-168k14.2); src/124402185 [SRC]; ptk2ba/ptk2bb; mmp14b/mmp14a
- prkcab group -> raf1a/raf1b (phosphorylation)
- map3k1 group -> map2k6 (phosphorylation)
- map2k6 -> mapk13 group (mapk13, mapk14a, mapk12b, mapk11, mapk14b, mapk12a, zgc:171775) (phosphorylation)
- mmp14b/mmp14a --- mmp2
- mmp2 -> hbegfb/hbegfa
- hbegfb/hbegfa -> egfra
- egfra -> grb2b/grb2a/124394385 [GRB2]
- grb2b/grb2a/124394385 [GRB2] -> sos2/sos1
- sos2/sos1 -> hrasb group (hrasb, hrasa, kras, nras, zgc:55558)
- hrasb group -> raf1a/raf1b
- raf1a/raf1b -> map2k1/map2k2b/map2k2a (phosphorylation)
- map2k1/map2k2b/map2k2a -> mapk3/mapk1 (phosphorylation)
- mapk3/mapk1 -> elk1; egr1 (phosphorylation)
- src/124402185 [SRC] ..> cdc42l2/cdc42/124382029 [CDC42]
- src/124402185 [SRC] -> egfra (phosphorylation)
- src/124402185 [SRC] -> hrasb group (indirect effect)
- cdc42l2/cdc42/124382029 [CDC42] ..> map3k1
- map3k1 -> map2k4b/map2k7/124382022 [MAP2K4] (phosphorylation)
- map2k4b/map2k7/124382022 [MAP2K4] -> mapk9 group (mapk9, mapk10, mapk8a, mapk8b) (phosphorylation)
- mapk9 group -> jun/june/124387939 [JUN] (phosphorylation)

Genes
- gnrh2 (124398050): progonadoliberin-2 [K05252]
- 124400249: progonadoliberin-1-like [K05252]
- gnrhr1 (124376061): gonadotropin releasing hormone receptor 1 isoform X1 [K04280]
- 124383876: gonadotropin-releasing hormone II receptor-like isoform X1 [K04280]
- gnas (124403716): guanine nucleotide-binding protein G(s) subunit alpha isoform X1 [K04632]
- 124399393: guanine nucleotide-binding protein G(s) subunit alpha-like [K04632]
- adcy1a (124377387): adenylate cyclase type 1 isoform X1 [K08041; EC 4.6.1.1]
- adcy1b (124387690): adenylate cyclase type 1b isoform X1 [K08041; EC 4.6.1.1]
- adcy2b (124381992): adenylate cyclase type 2b isoform X1 [K08042; EC 4.6.1.1]
- adcy2a (124384555): adenylate cyclase type 2 isoform X1 [K08042; EC 4.6.1.1]
- adcy3a (124385054): LOW QUALITY PROTEIN: adenylate cyclase type 3 [K08043; EC 4.6.1.1]
- 124381696: adenylate cyclase type 4-like [K08044; EC 4.6.1.1]
- adcy5 (124380150): adenylate cyclase type 5 isoform X1 [K08045; EC 4.6.1.1]
- adcy7 (124379641): LOW QUALITY PROTEIN: adenylate cyclase type 7 [K08047; EC 4.6.1.1]
- adcy8 (124403016): adenylate cyclase type 8 isoform X1 [K08048; EC 4.6.1.1]
- si:dkey-206f10.1 (124376502): adenylate cyclase type 8 isoform X1 [K08048; EC 4.6.1.1]
- adcy9a (124379699): adenylate cyclase type 9 isoform X1 [K08049; EC 4.6.1.1]
- prkacaa (124376156): LOW QUALITY PROTEIN: protein kinase, cAMP-dependent, catalytic, alpha, genome duplicate a [K04345; EC 2.7.11.11]
- prkacab (124378405): LOW QUALITY PROTEIN: cAMP-dependent protein kinase catalytic subunit alpha [K04345; EC 2.7.11.11]
- prkacba (124391230): protein kinase, cAMP-dependent, catalytic, beta a isoform X1 [K04345; EC 2.7.11.11]
- prkacbb (124387817): protein kinase, cAMP-dependent, catalytic, beta b isoform X1 [K04345; EC 2.7.11.11]
- atf4a (124392712): cyclic AMP-dependent transcription factor ATF-4 [K04374]
- gnaq (124378884): guanine nucleotide-binding protein G(q) subunit alpha [K04634]
- gna11b (124403004): guanine nucleotide-binding protein subunit alpha-11b [K04635]
- 124390834: guanine nucleotide-binding protein G(q) subunit alpha-like [K04635]
- 124389665: 1-phosphatidylinositol 4,5-bisphosphate phosphodiesterase beta-1 [K05858; EC 3.1.4.11]
- plcb4a (124390133): 1-phosphatidylinositol 4,5-bisphosphate phosphodiesterase beta-4 isoform X1 [K05858; EC 3.1.4.11]
- plcb2 (124390267): 1-phosphatidylinositol 4,5-bisphosphate phosphodiesterase beta-2 isoform X1 [K05858; EC 3.1.4.11]
- 124376730: 1-phosphatidylinositol 4,5-bisphosphate phosphodiesterase beta-4-like isoform X1 [K05858; EC 3.1.4.11]
- plcb1l (124376731): 1-phosphatidylinositol 4,5-bisphosphate phosphodiesterase beta-1 isoform X1 [K05858; EC 3.1.4.11]
- plcb3 (124386961): 1-phosphatidylinositol 4,5-bisphosphate phosphodiesterase beta-3 isoform X1 [K05858; EC 3.1.4.11]
- itpr1b (124402041): inositol 1,4,5-trisphosphate receptor type 1 isoform X1 [K04958]
- 124382911: inositol 1,4,5-trisphosphate receptor type 1-like [K04958]
- itpr2 (124396223): inositol 1,4,5-trisphosphate receptor type 2 isoform X1 [K04959]
- itpr3 (124399884): inositol 1,4,5-trisphosphate receptor type 3 isoform X1 [K04960]
- calm3b (124398039): calmodulin 3b (phosphorylase kinase, delta) [K02183]
- calm2a (124402267): calmodulin 2a (phosphorylase kinase, delta) [K02183]
- calm1a (124389620): calmodulin-1a isoform X1 [K02183]
- calm3a (124394271): calmodulin 3a (phosphorylase kinase, delta) [K02183]
- calm1b (124376646): calmodulin-1b isoform X1 [K02183]
- 124391067: calglandulin-like [K02183]
- calml4a (124379955): calmodulin-like protein 4a [K02183]
- calm2b (124388943): calmodulin 2b, (phosphorylase kinase, delta) [K02183]
- camk2a (124397767): calcium/calmodulin-dependent protein kinase type II subunit alpha [K04515; EC 2.7.11.17]
- camk2g2 (124375665): calcium/calmodulin-dependent protein kinase type II subunit gamma isoform X1 [K04515; EC 2.7.11.17]
- camk2d1 (124386868): calcium/calmodulin-dependent protein kinase type II delta 1 chain isoform X1 [K04515; EC 2.7.11.17]
- camk2b1 (124380465): calcium/calmodulin-dependent protein kinase (CaM kinase) II beta 1 isoform X1 [K04515; EC 2.7.11.17]
- camk2g1 (124388818): calcium/calmodulin-dependent protein kinase (CaM kinase) II gamma 1 isoform X1 [K04515; EC 2.7.11.17]
- camk2b2 (124393628): calcium/calmodulin-dependent protein kinase type II subunit beta isoform X1 [K04515; EC 2.7.11.17]
- camk2d2 (124381399): LOW QUALITY PROTEIN: calcium/calmodulin-dependent protein kinase type II delta 2 chain [K04515; EC 2.7.11.17]
- prkcab (124397127): protein kinase C alpha type isoform X1 [K02677; EC 2.7.11.13]
- prkcaa (124392586): protein kinase C, alpha, a [K02677; EC 2.7.11.13]
- prkcbb (124396752): protein kinase C beta type isoform X1 [K19662; EC 2.7.11.13]
- 124378066: protein kinase C beta type isoform X1 [K19662; EC 2.7.11.13]
- prkcdb (124402367): protein kinase C, delta b [K06068; EC 2.7.11.13]
- prkcda (124390632): protein kinase C, delta a [K06068; EC 2.7.11.13]
- cacna1c (124401221): voltage-dependent L-type calcium channel subunit alpha-1C isoform X1 [K04850]
- cacna1db (124400064): voltage-dependent L-type calcium channel subunit alpha-1D isoform X1 [K04851]
- cacna1da (124402332): calcium channel, voltage-dependent, L type, alpha 1D subunit, a isoform X1 [K04851]
- cacna1fa (124399485): voltage-dependent L-type calcium channel subunit alpha-1D [K04853]
- cacna1fb (124399904): calcium channel, voltage-dependent, L type, alpha 1F subunit isoform X1 [K04853]
- cacna1sb (124400141): calcium channel, voltage-dependent, L type, alpha 1S subunit, b [K04857]
- cacna1sa (124402415): LOW QUALITY PROTEIN: calcium channel, voltage-dependent, L type, alpha 1S subunit, a [K04857]
- map3k1 (124393433): mitogen-activated protein kinase kinase kinase 1 [K04416; EC 2.7.11.25]
- map3k2 (124390226): mitogen-activated protein kinase kinase kinase 2 [K04420; EC 2.7.11.25]
- map3k3 (124397000): LOW QUALITY PROTEIN: mitogen-activated protein kinase kinase kinase 3 [K04421; EC 2.7.11.25]
- map3k22 (124375590): mitogen-activated protein kinase kinase kinase 22 [K04421; EC 2.7.11.25]
- map3k4 (124381434): mitogen-activated protein kinase kinase kinase 4 isoform X1 [K04428; EC 2.7.11.25]
- map2k6 (124388598): dual specificity mitogen-activated protein kinase kinase 6 isoform X1 [K04433; EC 2.7.12.2]
- zgc:171775 (124399179): STKc_p38 domain-containing protein [K04441; EC 2.7.11.24]
- mapk13 (124399896): mitogen-activated protein kinase 13 [K04441; EC 2.7.11.24]
- mapk14a (124399991): mitogen-activated protein kinase 14A isoform X1 [K04441; EC 2.7.11.24]
- mapk12b (124400837): mitogen-activated protein kinase 12b [K04441; EC 2.7.11.24]
- mapk11 (124400838): mitogen-activated protein kinase 11 [K04441; EC 2.7.11.24]
- mapk14b (124402156): mitogen-activated protein kinase 14B isoform X1 [K04441; EC 2.7.11.24]
- mapk12a (124396074): mitogen-activated protein kinase 12 [K04441; EC 2.7.11.24]
- mapk7 (124388748): LOW QUALITY PROTEIN: mitogen-activated protein kinase 7 [K04464; EC 2.7.11.24]
- 124389590: cytosolic phospholipase A2 zeta-like [K16342; EC 3.1.1.4]
- pla2g4aa (124394415): LOW QUALITY PROTEIN: cytosolic phospholipase A2 [K16342; EC 3.1.1.4]
- 124390484: cytosolic phospholipase A2 zeta-like [K16342; EC 3.1.1.4]
- pla2g4ab (124376945): cytosolic phospholipase A2 isoform X1 [K16342; EC 3.1.1.4]
- pld1a (124394407): LOW QUALITY PROTEIN: phospholipase D1a [K01115; EC 3.1.4.4]
- pld1b (124375317): phospholipase D1 isoform X1 [K01115; EC 3.1.4.4]
- si:ch211-168k14.2 (124382414): phospholipase D1 isoform X1 [K01115; EC 3.1.4.4]
- pld2 (124379042): phospholipase D2 [K01115; EC 3.1.4.4]
- src (124398760): proto-oncogene tyrosine-protein kinase Src isoform X1 [K05704; EC 2.7.10.2]
- 124402185: proto-oncogene tyrosine-protein kinase Src-like isoform X1 [K05704; EC 2.7.10.2]
- cdc42l2 (124398941): cell division cycle 42 like 2 [K04393]
- cdc42 (124402572): cell division control protein 42 homolog isoform X1 [K04393]
- 124382029: cell division control protein 42 homolog [K04393]
- 124382022: dual specificity mitogen-activated protein kinase kinase 4 isoform X1 [K04430; EC 2.7.12.2]
- map2k4b (124388990): dual specificity mitogen-activated protein kinase kinase 4b isoform X1 [K04430; EC 2.7.12.2]
- map2k7 (124378210): dual specificity mitogen-activated protein kinase kinase 7 isoform X1 [K04431; EC 2.7.12.2]
- mapk9 (124397718): mitogen-activated protein kinase 9 [K04440; EC 2.7.11.24]
- mapk10 (124397814): mitogen-activated protein kinase 10 isoform X1 [K04440; EC 2.7.11.24]
- mapk8a (124396097): mitogen-activated protein kinase 8 isoform X1 [K04440; EC 2.7.11.24]
- mapk8b (124388678): mitogen-activated protein kinase 8 isoform X1 [K04440; EC 2.7.11.24]
- jun (124377376): transcription factor AP-1 [K04448]
- 124387939: transcription factor AP-1-like [K04448]
- june (124378958): junE proto-oncogene, AP-1 transcription factor subunit [K04448]
- lhb (124378159): lutropin subunit beta [K08521]
- cga (124390138): glycoprotein hormones alpha chain isoform X1 [K08522]
- fshb (124380116): follitropin subunit beta [K05250]
- ptk2ba (124389721): protein-tyrosine kinase 2-beta isoform X1 [K05871; EC 2.7.10.2]
- ptk2bb (124376976): protein tyrosine kinase 2 beta, b [K05871; EC 2.7.10.2]
- mmp2 (124379903): 72 kDa type IV collagenase [K01398; EC 3.4.24.24]
- mmp14b (124386873): matrix metalloproteinase-14b [K07763; EC 3.4.24.80]
- mmp14a (124387269): matrix metalloproteinase-14a [K07763; EC 3.4.24.80]
- hbegfb (124398009): heparin-binding EGF-like growth factor b [K08523]
- hbegfa (124385631): heparin-binding EGF-like growth factor a [K08523]
- egfra (124403152): epidermal growth factor receptor [K04361; EC 2.7.10.1]
- grb2b (124397030): growth factor receptor-bound protein 2b [K04364]
- 124394385: growth factor receptor-bound protein 2-like [K04364]
- grb2a (124386585): growth factor receptor-bound protein 2a [K04364]
- sos2 (124396548): son of sevenless homolog 2 [K03099]
- sos1 (124391513): son of sevenless homolog 1 isoform X1 [K03099]
- hrasb (124379989): HRas proto-oncogene, GTPase b [K02833]
- hrasa (124392405): HRas proto-oncogene, GTPase a [K02833]
- zgc:55558 (124396747): GTPase KRas [K07827]
- kras (124392449): GTPase KRas isoform X1 [K07827]
- nras (124399950): GTPase NRas [K07828]
- raf1a (124399172): raf-1 proto-oncogene, serine/threonine kinase a isoform X1 [K04366; EC 2.7.11.1]
- raf1b (124402387): RAF proto-oncogene serine/threonine-protein kinase [K04366; EC 2.7.11.1]
- map2k1 (124396002): dual specificity mitogen-activated protein kinase kinase 1 [K04368; EC 2.7.12.2]
- map2k2b (124403350): dual specificity mitogen-activated protein kinase kinase 2b [K04369; EC 2.7.12.2]
- map2k2a (124391383): dual specificity mitogen-activated protein kinase kinase 2a [K04369; EC 2.7.12.2]
- mapk3 (124396687): mitogen-activated protein kinase 3 [K04371; EC 2.7.11.24]
- mapk1 (124380646): mitogen-activated protein kinase 1 [K04371; EC 2.7.11.24]
- elk1 (124400169): ETS domain-containing protein Elk-1 [K04375]
- egr1 (124386344): early growth response protein 1 [K09203]

Compounds on the reference map, across all species
Calcium cation; Diacylglycerol; Arachidonate; Phosphatidate; 3',5'-Cyclic AMP; D-myo-Inositol 1,4,5-trisphosphate

Related pathways
- MAPK signaling pathway; Calcium signaling pathway; Cytokine-cytokine receptor interaction; Neuroactive ligand-receptor interaction
